Reactions with no subsystem in Pseudomonas entomophila L48 (part 1 of 2)
Subsystem of KBase model GCF_000026105.1, a genome-scale metabolic model of Pseudomonas entomophila L48. It holds 215 reactions and 230 genes.

1. FACOAL160(ISO) (rxn05250_c0), EC 6.2.1.3
   ATP + CoA + fa6 → PPi + AMP + fa6coa  (cytosol)
   Genes: PSEEN_RS25610 and PSEEN_RS13765 and PSEEN_RS25585 and PSEEN_RS10005 and PSEEN_RS12755 and PSEEN_RS15250 and PSEEN_RS08440 and PSEEN_RS11815 and fadD2 and PSEEN_RS14930 and fadD1 and PSEEN_RS14925

2. isohexadecanoyl-1-acylglycerol-3-phosphate O-acyltransferase (rxn10219_c0), EC 2.3.1.51
   fa6coa + 1-isohexadecanoyl-sn-glycerol 3-phosphate → CoA + H+ + 1,2-diisohexadecanoyl-sn-glycerol 3-phosphate  (cytosol)
   Genes: PSEEN_RS05280 and PSEEN_RS03280 and PSEEN_RS07160 and PSEEN_RS00060

3. isohexadecanoyl-phosphatidate cytidylyltransferase (rxn10225_c0), EC 2.7.7.41
   CTP + 1,2-diisohexadecanoyl-sn-glycerol 3-phosphate ⇌ PPi + H+ + CDP-1,2-diisohexadecanoylglycerol  (cytosol)
   Genes: PSEEN_RS19480 and PSEEN_RS03275

4. isohexadecanoyl-CDPdiacylglycerol-serine O-phosphatidyltransferase (rxn10231_c0), EC 2.7.8.8
   L-Serine + CDP-1,2-diisohexadecanoylglycerol → CMP + 2 H+ + Diisohexadecanoylphosphatidylserine  (cytosol)
   Genes: pssA

5. isohexadecanoyl-phosphatidylserine decarboxylase (rxn10237_c0), EC 4.1.1.65
   2 H+ + Diisohexadecanoylphosphatidylserine ⇌ CO2 + Diisohexadecanoylphosphatidylethanolamine  (cytosol)
   Genes: asd

6. isohexadecanoyl-CDPdiacylglycerol:sn-glycerol-3-phosphate 3-phosphatidyltransferase (rxn10264_c0), EC 2.7.8.5
   Glycerol-3-phosphate + CDP-1,2-diisohexadecanoylglycerol ⇌ CMP + Diisohexadecanoylphosphatidylglycerophosphate  (cytosol)
   Genes: pgsA and PSEEN_RS03300

7. isohexadecanoyl-Phosphatidylglycerophosphate phosphohydrolase (rxn10270_c0), EC 3.1.3.27
   H2O + Diisohexadecanoylphosphatidylglycerophosphate → Phosphate + H+ + Diisohexadecanoylphosphatidylglycerol  (cytosol)
   Genes: PSEEN_RS02780

8. isohexadecanoyl-cardiolipin synthase (rxn10342_c0)
   2 Diisohexadecanoylphosphatidylglycerol ⇌ Glycerol + Isohexadecanoylcardiolipin (B. subtilis)  (cytosol)
   Genes: clsB and PSEEN_RS25075 and PSEEN_RS05310 and cls

9. stearoyl-cardiolipin synthase (rxn10336_c0)
   2 Phosphatidylglycerol dioctadecanoyl ⇌ Glycerol + Stearoylcardiolipin (B. subtilis)  (cytosol)
   Genes: clsB and PSEEN_RS25075 and PSEEN_RS05310 and cls

10. isoheptadecanoyl-cardiolipin synthase (rxn10337_c0)
   2 Diisoheptadecanoylphosphatidylglycerol ⇌ Glycerol + Isoheptadecanoylcardiolipin (B. subtilis)  (cytosol)
   Genes: clsB and PSEEN_RS25075 and PSEEN_RS05310 and cls

11. anteisoheptadecanoyl-cardiolipin synthase (rxn10338_c0)
   2 Dianteisoheptadecanoylphosphatidylglycerol ⇌ Glycerol + Anteisoheptadecanoylcardiolipin (B. subtilis)  (cytosol)
   Genes: PSEEN_RS25075 and PSEEN_RS05310 and cls and clsB

12. myristoyl-cardiolipin synthase (rxn10335_c0)
   2 Phosphatidylglycerol ditetradecanoyl ⇌ Glycerol + Myristoylcardiolipin (B. subtilis)  (cytosol)
   Genes: clsB and PSEEN_RS25075 and PSEEN_RS05310 and cls

13. isopentadecanoyl-cardiolipin synthase (rxn10340_c0)
   2 Diisopentadecanoylphosphatidylglycerol ⇌ Glycerol + Isopentadecanoylcardiolipin (B. subtilis)  (cytosol)
   Genes: clsB and PSEEN_RS25075 and PSEEN_RS05310 and cls

14. palmitoyl-cardiolipin synthase (rxn10334_c0)
   2 Phosphatidylglycerol dihexadecanoyl ⇌ Glycerol + Palmitoylcardiolipin (B. subtilis)  (cytosol)
   Genes: clsB and PSEEN_RS25075 and PSEEN_RS05310 and cls

15. isotetradecanoyl-cardiolipin synthase (rxn10339_c0)
   2 Diisotetradecanoylphosphatidylglycerol ⇌ Glycerol + Isotetradecanoylcardiolipin (B. subtilis)  (cytosol)
   Genes: PSEEN_RS25075 and PSEEN_RS05310 and cls and clsB

16. anteisopentadecanoyl-cardiolipin synthase (rxn10341_c0)
   2 Dianteisopentadecanoylphosphatidylglycerol ⇌ Glycerol + Anteisopentadecanoylcardiolipin (B. subtilis)  (cytosol)
   Genes: clsB and PSEEN_RS25075 and PSEEN_RS05310 and cls

17. GramNegativeBiomass auto biomass (bio1_biomass)
   35.5403 H2O + 40.1102 ATP + 0.00309647 NAD + 0.00309647 NADP + 0.00309647 CoA + 0.00309647 FAD + 0.00309647 Pyridoxal phosphate + 0.00309647 S-Adenosyl-L-methionine + 0.219088 L-Glutamate + 0.00309647 Heme + 0.00309647 Mn2+ + 0.50987 Glycine + 0.00309647 Zn2+ + 0.427934 L-Alanine + 0.135407 GTP + 0.285438 L-Lysine + 0.200831 L-Aspartate + 0.00309647 GSH + 0.00309647 Sulfate + 0.246697 L-Arginine + 0.0841036 CTP + 0.219088 L-Glutamine + 0.179456 L-Serine + 0.00309647 TPP + 0.00309647 Cu2+ + 0.127801 L-Methionine + 0.0908319 UTP + 0.00309647 Ca2+ + 0.0472019 L-Tryptophan + 0.154519 L-Phenylalanine + 0.120677 L-Tyrosine + 0.0761465 L-Cysteine + 0.00309647 Tetrahydrofolate + 0.00309647 Cl- + 0.375389 L-Leucine + 0.0114691 dATP + 0.00309647 Putrescine + 0.0792636 L-Histidine + 0.184355 L-Proline + 0.200831 L-Asparagine + 0.00309647 Co2+ + 0.352233 L-Valine + 0.211073 L-Threonine + 0.00309647 Calomide + 0.00309647 10-Formyltetrahydrofolate + 0.00309647 K+ + 0.00309647 Riboflavin + 0.0205675 dGTP + 0.00309647 Mg + 0.00309647 Spermidine + 0.241799 L-Isoleucine + 0.00309647 5-Methyltetrahydrofolate + 0.0205675 dCTP + 0.0114691 TTP + 0.00309647 Siroheme + 0.0250106 Bactoprenyl diphosphate + 0.00309647 Fe2+ + 0.00309647 fe3 + 0.00309647 ACP + 0.00309647 2-Demethylmenaquinone 8 + 0.0250106 core oligosaccharide lipid A + 0.00309647 Menaquinone 8 + 0.010648 phosphatidylethanolamine dioctadecanoyl + 0.010648 Phosphatidylglycerol dioctadecanoyl + 0.00309647 Ubiquinone-8 + 0.0250106 Peptidoglycan polymer (n subunits) + 0.010648 Diisoheptadecanoylphosphatidylethanolamine + 0.010648 Dianteisoheptadecanoylphosphatidylethanolamine + 0.010648 Diisoheptadecanoylphosphatidylglycerol + 0.010648 Dianteisoheptadecanoylphosphatidylglycerol + 0.010648 Stearoylcardiolipin (B. subtilis) + 0.010648 Isoheptadecanoylcardiolipin (B. subtilis) + 0.010648 Anteisoheptadecanoylcardiolipin (B. subtilis) + Protein biosynthesis + DNA replication + RNA transcription → 40 ADP + 39.9969 Phosphate + 0.484591 PPi + 40 H+ + 0.00309647 Dimethylbenzimidazole + 0.00309647 Cobinamide + Biomass + 0.00309647 apo-ACP + 0.0250106 Peptidoglycan polymer (n-1 subunits)  (cytosol)

18. Peptidoglycan subunit synthesis (rxn10199_c0)
   Undecaprenyl-diphospho-N-acetylmuramoyl--N-acetylglucosamine-L-ala-D-glu-meso-2-6-diaminopimeloyl-D-ala-D-ala + Peptidoglycan polymer (n-1 subunits) ⇌ Bactoprenyl diphosphate + Peptidoglycan polymer (n subunits)  (cytosol)
   Genes: PSEEN_RS01500 and mrcB

19. isohexadecanoyl-Diacylglycerol kinase (rxn10258_c0), EC 2.7.1.107
   ATP + 1,2-Diisohexadecanoyl-sn-glycerol ⇌ ADP + 1,2-diisohexadecanoyl-sn-glycerol 3-phosphate  (cytosol)
   Genes: PSEEN_RS19020

20. isohexadecanoyl-glycerol-3-phosphate O-acyltransferase (rxn10210_c0), EC 2.3.1.15
   Glycerol-3-phosphate + fa6coa → CoA + 1-isohexadecanoyl-sn-glycerol 3-phosphate  (cytosol)
   Genes: plsB or (plsX and plsY)

21. 14-methyl-pentadecanoyl-ACP:[acyl-carrier-protein] transferase (rxn05456_c0), EC 2.3.1.0
   CoA + 2 H+ + 14-methyl-pentadecanoyl-ACP ⇌ fa6coa + ACP  (cytosol)
   Genes: PSEEN_RS10885 and fabD and PSEEN_RS09955 and PSEEN_RS10020 and PSEEN_RS25840

22. [Acyl-carrier-protein] acetyltransferase (rxn05457_c0)
   CoA + Myristoyl-ACP ⇌ Myristoyl-CoA + ACP  (cytosol)
   Genes: PSEEN_RS10885 and fabD and PSEEN_RS09955 and PSEEN_RS10020 and PSEEN_RS25840

23. myristoyl-glycerol-3-phosphate O-acyltransferase (rxn10203_c0), EC 2.3.1.15
   Glycerol-3-phosphate + Myristoyl-CoA → CoA + 1-tetradecanoyl-sn-glycerol 3-phosphate  (cytosol)
   Genes: plsB or (plsX and plsY)

24. myristoyl-1-acylglycerol-3-phosphate O-acyltransferase (rxn10212_c0), EC 2.3.1.51
   H+ + Myristoyl-CoA + 1-tetradecanoyl-sn-glycerol 3-phosphate → CoA + 1,2-ditetradecanoyl-sn-glycerol 3-phosphate  (cytosol)
   Genes: PSEEN_RS05280 and PSEEN_RS03280 and PSEEN_RS07160 and PSEEN_RS00060

25. stearyl-ACP:[acyl-carrier-protein] transferase (rxn05459_c0), EC 2.3.1.3
   CoA + H+ + Octodecanoyl-ACP ⇌ strcoa + ACP  (cytosol)
   Genes: PSEEN_RS10885 and fabD and PSEEN_RS09955 and PSEEN_RS10020 and PSEEN_RS25840

26. stearoyl-1-acylglycerol-3-phosphate O-acyltransferase (rxn10213_c0), EC 2.3.1.51
   H+ + strcoa + 1-octadecanoyl-sn-glycerol 3-phosphate → CoA + 1,2-dioctadecanoyl-sn-glycerol 3-phosphate  (cytosol)
   Genes: PSEEN_RS05280 and PSEEN_RS03280 and PSEEN_RS00060 and PSEEN_RS07160

27. 13-methyl-tetra-decanoyl-ACP:[acyl-carrier-protein] transferase (rxn05453_c0), EC 2.3.1.0
   CoA + 2 H+ + 13-methyl-tetra-decanoyl-ACP ⇌ fa3coa + ACP  (cytosol)
   Genes: PSEEN_RS10885 and fabD and PSEEN_RS09955 and PSEEN_RS10020 and PSEEN_RS25840

28. isopentadecanoyl-glycerol-3-phosphate O-acyltransferase (rxn10208_c0), EC 2.3.1.15
   Glycerol-3-phosphate + fa3coa → CoA + 1-isopentadecanoyl-sn-glycerol 3-phosphate  (cytosol)
   Genes: plsB or (plsX and plsY)

29. isopentadecanoyl-1-acylglycerol-3-phosphate O-acyltransferase (rxn10217_c0), EC 2.3.1.51
   fa3coa + 1-isopentadecanoyl-sn-glycerol 3-phosphate → CoA + H+ + 1,2-diisopentadecanoyl-sn-glycerol 3-phosphate  (cytosol)
   Genes: PSEEN_RS05280 and PSEEN_RS03280 and PSEEN_RS00060 and PSEEN_RS07160

30. isopentadecanoyl-Diacylglycerol kinase (rxn10256_c0), EC 2.7.1.107
   ATP + 1,2-Diisopentadecanoyl-sn-glycerol ⇌ ADP + 1,2-diisopentadecanoyl-sn-glycerol 3-phosphate  (cytosol)
   Genes: PSEEN_RS19020

31. isopentadecanoyl-phosphatidate cytidylyltransferase (rxn10223_c0), EC 2.7.7.41
   CTP + 1,2-diisopentadecanoyl-sn-glycerol 3-phosphate ⇌ PPi + H+ + CDP-1,2-diisopentadecanoylglycerol  (cytosol)
   Genes: PSEEN_RS19480 and PSEEN_RS03275

32. isopentadecanoyl-CDPdiacylglycerol:sn-glycerol-3-phosphate 3-phosphatidyltransferase (rxn10262_c0), EC 2.7.8.5
   Glycerol-3-phosphate + CDP-1,2-diisopentadecanoylglycerol ⇌ CMP + Diisopentadecanoylphosphatidylglycerophosphate  (cytosol)
   Genes: pgsA and PSEEN_RS03300

33. isopentadecanoyl-Phosphatidylglycerophosphate phosphohydrolase (rxn10268_c0), EC 3.1.3.27
   H2O + Diisopentadecanoylphosphatidylglycerophosphate → Phosphate + H+ + Diisopentadecanoylphosphatidylglycerol  (cytosol)
   Genes: PSEEN_RS02780

34. isopentadecanoyl-CDPdiacylglycerol-serine O-phosphatidyltransferase (rxn10229_c0), EC 2.7.8.8
   L-Serine + CDP-1,2-diisopentadecanoylglycerol → CMP + 2 H+ + Diisopentadecanoylphosphatidylserine  (cytosol)
   Genes: pssA

35. isopentadecanoyl-phosphatidylserine decarboxylase (rxn10235_c0), EC 4.1.1.65
   2 H+ + Diisopentadecanoylphosphatidylserine ⇌ CO2 + Diisopentadecanoylphosphatidylethanolamine  (cytosol)
   Genes: asd

36. 2-methylbutanoyl-CoA:[acyl-carrier-protein] transferase (rxn05358_c0), EC 2.3.1.0
   2-Methylbutyryl-CoA + ACP ⇌ CoA + H+ + 2-methylbutyryl-ACP  (cytosol)
   Genes: PSEEN_RS10885 and fabD and PSEEN_RS09955 and PSEEN_RS10020 and PSEEN_RS25840

37. 4-methyl-3-oxo-hexanoyl-ACP:malonyl-[acyl-carrier-protein] C-acyltransferase (decarboxylating) (rxn05359_c0), EC 2.3.1.0
   Malonyl-acyl-carrierprotein- + 2-methylbutyryl-ACP → CO2 + ACP + 4-methyl-3-oxo-hexanoyl-ACP  (cytosol)
   Genes: PSEEN_RS18320 and PSEEN_RS17650 and fabF

38. 2-methylpropionyl-CoA:[acyl-carrier-protein] transferase (rxn05408_c0), EC 2.3.1.0
   Isobutyryl-CoA + ACP ⇌ CoA + H+ + isobutyryl-ACP  (cytosol)
   Genes: PSEEN_RS10885 and fabD and PSEEN_RS09955 and PSEEN_RS10020 and PSEEN_RS25840

39. 2-methylpropionyl-ACP:malonyl-[acyl-carrier-protein] C-acyltransferase (decarboxylating) (rxn05409_c0), EC 2.3.1.0
   Malonyl-acyl-carrierprotein- + isobutyryl-ACP → CO2 + ACP + 4-methyl-3-oxo-pentanoyl-ACP  (cytosol)
   Genes: PSEEN_RS18320 and PSEEN_RS17650 and fabF

40. 14-methyl-hexa-decanoyl-ACP:[acyl-carrier-protein] transferase (rxn05452_c0), EC 2.3.1.0
   CoA + 2 H+ + 14-methyl-hexa-decanoyl-ACP ⇌ fa12coa + ACP  (cytosol)
   Genes: PSEEN_RS10885 and fabD and PSEEN_RS09955 and PSEEN_RS10020 and PSEEN_RS25840

41. anteisoheptadecanoyl-1-acylglycerol-3-phosphate O-acyltransferase (rxn10215_c0), EC 2.3.1.51
   fa12coa + 1-anteisoheptadecanoyl-sn-glycerol 3-phosphate → CoA + H+ + 1,2-dianteisoheptadecanoyl-sn-glycerol 3-phosphate  (cytosol)
   Genes: PSEEN_RS05280 and PSEEN_RS03280 and PSEEN_RS00060 and PSEEN_RS07160

42. anteisoheptadecanoyl-Diacylglycerol kinase (rxn10254_c0), EC 2.7.1.107
   ATP + 1,2-Dianteisoheptadecanoyl-sn-glycerol ⇌ ADP + 1,2-dianteisoheptadecanoyl-sn-glycerol 3-phosphate  (cytosol)
   Genes: PSEEN_RS19020

43. anteisoheptadecanoyl-phosphatidate cytidylyltransferase (rxn10221_c0), EC 2.7.7.41
   CTP + 1,2-dianteisoheptadecanoyl-sn-glycerol 3-phosphate ⇌ PPi + H+ + CDP-1,2-dianteisoheptadecanoylglycerol  (cytosol)
   Genes: PSEEN_RS19480 and PSEEN_RS03275

44. anteisoheptadecanoyl-CDPdiacylglycerol-serine O-phosphatidyltransferase (rxn10227_c0), EC 2.7.8.8
   L-Serine + CDP-1,2-dianteisoheptadecanoylglycerol → CMP + 2 H+ + Dianteisoheptadecanoylphosphatidylserine  (cytosol)
   Genes: pssA

45. anteisoheptadecanoyl-phosphatidylserine decarboxylase (rxn10233_c0), EC 4.1.1.65
   2 H+ + Dianteisoheptadecanoylphosphatidylserine ⇌ CO2 + Dianteisoheptadecanoylphosphatidylethanolamine  (cytosol)
   Genes: asd

46. anteisoheptadecanoyl-CDPdiacylglycerol:sn-glycerol-3-phosphate 3-phosphatidyltransferase (rxn10260_c0), EC 2.7.8.5
   Glycerol-3-phosphate + CDP-1,2-dianteisoheptadecanoylglycerol ⇌ CMP + Dianteisoheptadecanoylphosphatidylglycerophosphate  (cytosol)
   Genes: pgsA and PSEEN_RS03300

47. anteisoheptadecanoyl-Phosphatidylglycerophosphate phosphohydrolase (rxn10266_c0), EC 3.1.3.27
   H2O + Dianteisoheptadecanoylphosphatidylglycerophosphate → Phosphate + H+ + Dianteisoheptadecanoylphosphatidylglycerol  (cytosol)
   Genes: PSEEN_RS02780

48. anteisoheptadecanoyl-glycerol-3-phosphate O-acyltransferase (rxn10206_c0), EC 2.3.1.15
   Glycerol-3-phosphate + fa12coa → CoA + 1-anteisoheptadecanoyl-sn-glycerol 3-phosphate  (cytosol)
   Genes: plsB or (plsX and plsY)

49. 12-methyl-tetra-decanoyl-ACP:[acyl-carrier-protein] transferase (rxn05451_c0), EC 2.3.1.0
   CoA + 2 H+ + 12-methyl-tetra-decanoyl-ACP ⇌ fa4coa + ACP  (cytosol)
   Genes: PSEEN_RS10885 and fabD and PSEEN_RS09955 and PSEEN_RS10020 and PSEEN_RS25840

50. anteisopentadecanoyl-glycerol-3-phosphate O-acyltransferase (rxn10209_c0), EC 2.3.1.15
   Glycerol-3-phosphate + fa4coa → CoA + 1-anteisopentadecanoyl-sn-glycerol 3-phosphate  (cytosol)
   Genes: plsB or (plsX and plsY)

51. anteisopentadecanoyl-1-acylglycerol-3-phosphate O-acyltransferase (rxn10218_c0), EC 2.3.1.51
   fa4coa + 1-anteisopentadecanoyl-sn-glycerol 3-phosphate → CoA + H+ + 1,2-dianteisopentadecanoyl-sn-glycerol 3-phosphate  (cytosol)
   Genes: PSEEN_RS05280 and PSEEN_RS03280 and PSEEN_RS07160 and PSEEN_RS00060

52. anteisopentadecanoyl-phosphatidate cytidylyltransferase (rxn10224_c0), EC 2.7.7.41
   CTP + 1,2-dianteisopentadecanoyl-sn-glycerol 3-phosphate ⇌ PPi + H+ + CDP-1,2-dianteisopentadecanoylglycerol  (cytosol)
   Genes: PSEEN_RS19480 and PSEEN_RS03275

53. anteisopentadecanoyl-CDPdiacylglycerol-serine O-phosphatidyltransferase (rxn10230_c0), EC 2.7.8.8
   L-Serine + CDP-1,2-dianteisopentadecanoylglycerol → CMP + 2 H+ + Dianteisopentadecanoylphosphatidylserine  (cytosol)
   Genes: pssA

54. anteisopentadecanoyl-phosphatidylserine decarboxylase (rxn10236_c0), EC 4.1.1.65
   2 H+ + Dianteisopentadecanoylphosphatidylserine ⇌ CO2 + Dianteisopentadecanoylphosphatidylethanolamine  (cytosol)
   Genes: asd

55. anteisopentadecanoyl-CDPdiacylglycerol:sn-glycerol-3-phosphate 3-phosphatidyltransferase (rxn10263_c0), EC 2.7.8.5
   Glycerol-3-phosphate + CDP-1,2-dianteisopentadecanoylglycerol ⇌ CMP + Dianteisopentadecanoylphosphatidylglycerophosphate  (cytosol)
   Genes: pgsA and PSEEN_RS03300

56. anteisopentadecanoyl-Phosphatidylglycerophosphate phosphohydrolase (rxn10269_c0), EC 3.1.3.27
   H2O + Dianteisopentadecanoylphosphatidylglycerophosphate → Phosphate + H+ + Dianteisopentadecanoylphosphatidylglycerol  (cytosol)
   Genes: PSEEN_RS02780

57. anteisopentadecanoyl-Diacylglycerol kinase (rxn10257_c0), EC 2.7.1.107
   ATP + 1,2-Dianteisopentadecanoyl-sn-glycerol ⇌ ADP + 1,2-dianteisopentadecanoyl-sn-glycerol 3-phosphate  (cytosol)
   Genes: PSEEN_RS19020

58. 12-methyl-tridecanoyl-ACP:[acyl-carrier-protein] transferase (rxn05455_c0), EC 2.3.1.0
   CoA + 2 H+ + 12-methyl-tridecanoyl-ACP ⇌ fa1coa + ACP  (cytosol)
   Genes: PSEEN_RS10885 and fabD and PSEEN_RS09955 and PSEEN_RS10020 and PSEEN_RS25840

59. isotetradecanoyl-1-acylglycerol-3-phosphate O-acyltransferase (rxn10216_c0), EC 2.3.1.51
   fa1coa + 1-isotetradecanoyl-sn-glycerol 3-phosphate → CoA + H+ + 1,2-diisotetradecanoyl-sn-glycerol 3-phosphate  (cytosol)
   Genes: PSEEN_RS05280 and PSEEN_RS03280 and PSEEN_RS00060 and PSEEN_RS07160

60. isotetradecanoyl-phosphatidate cytidylyltransferase (rxn10222_c0), EC 2.7.7.41
   CTP + 1,2-diisotetradecanoyl-sn-glycerol 3-phosphate ⇌ PPi + H+ + CDP-1,2-diisotetradecanoylglycerol  (cytosol)
   Genes: PSEEN_RS19480 and PSEEN_RS03275

61. isotetradecanoyl-CDPdiacylglycerol-serine O-phosphatidyltransferase (rxn10228_c0), EC 2.7.8.8
   L-Serine + CDP-1,2-diisotetradecanoylglycerol → CMP + 2 H+ + Diisotetradecanoylphosphatidylserine  (cytosol)
   Genes: pssA

62. isotetradecanoyl-phosphatidylserine decarboxylase (rxn10234_c0), EC 4.1.1.65
   2 H+ + Diisotetradecanoylphosphatidylserine ⇌ CO2 + Diisotetradecanoylphosphatidylethanolamine  (cytosol)
   Genes: asd

63. isotetradecanoyl-CDPdiacylglycerol:sn-glycerol-3-phosphate 3-phosphatidyltransferase (rxn10261_c0), EC 2.7.8.5
   Glycerol-3-phosphate + CDP-1,2-diisotetradecanoylglycerol ⇌ CMP + Diisotetradecanoylphosphatidylglycerophosphate  (cytosol)
   Genes: pgsA and PSEEN_RS03300

64. isotetradecanoyl-Phosphatidylglycerophosphate phosphohydrolase (rxn10267_c0), EC 3.1.3.27
   H2O + Diisotetradecanoylphosphatidylglycerophosphate → Phosphate + H+ + Diisotetradecanoylphosphatidylglycerol  (cytosol)
   Genes: PSEEN_RS02780

65. isotetradecanoyl-Diacylglycerol kinase (rxn10255_c0), EC 2.7.1.107
   ATP + 1,2-Diisotetradecanoyl-sn-glycerol ⇌ ADP + 1,2-diisotetradecanoyl-sn-glycerol 3-phosphate  (cytosol)
   Genes: PSEEN_RS19020

66. isotetradecanoyl-glycerol-3-phosphate O-acyltransferase (rxn10207_c0), EC 2.3.1.15
   Glycerol-3-phosphate + fa1coa → CoA + 1-isotetradecanoyl-sn-glycerol 3-phosphate  (cytosol)
   Genes: plsB or (plsX and plsY)

67. 15-methyl-hexa-decanoyl-ACP:[acyl-carrier-protein] transferase (rxn05454_c0), EC 2.3.1.0
   CoA + 2 H+ + 15-methyl-hexa-decanoyl-ACP ⇌ fa11coa + ACP  (cytosol)
   Genes: PSEEN_RS10885 and fabD and PSEEN_RS09955 and PSEEN_RS10020 and PSEEN_RS25840

68. isoheptadecanoyl-glycerol-3-phosphate O-acyltransferase (rxn10205_c0), EC 2.3.1.15
   Glycerol-3-phosphate + fa11coa → CoA + 1-isoheptadecanoyl-sn-glycerol 3-phosphate  (cytosol)
   Genes: plsB or (plsX and plsY)

69. isoheptadecanoyl-1-acylglycerol-3-phosphate O-acyltransferase (rxn10214_c0), EC 2.3.1.51
   fa11coa + 1-isoheptadecanoyl-sn-glycerol 3-phosphate → CoA + H+ + 1,2-diisoheptadecanoyl-sn-glycerol 3-phosphate  (cytosol)
   Genes: PSEEN_RS07160 and PSEEN_RS05280 and PSEEN_RS03280 and PSEEN_RS00060

70. isoheptadecanoyl-Diacylglycerol kinase (rxn10253_c0), EC 2.7.1.107
   ATP + 1,2-Diisoheptadecanoyl-sn-glycerol ⇌ ADP + 1,2-diisoheptadecanoyl-sn-glycerol 3-phosphate  (cytosol)
   Genes: PSEEN_RS19020

71. isoheptadecanoyl-phosphatidate cytidylyltransferase (rxn10220_c0), EC 2.7.7.41
   CTP + 1,2-diisoheptadecanoyl-sn-glycerol 3-phosphate ⇌ PPi + H+ + CDP-1,2-diisoheptadecanoylglycerol  (cytosol)
   Genes: PSEEN_RS19480 and PSEEN_RS03275

72. isoheptadecanoyl-CDPdiacylglycerol-serine O-phosphatidyltransferase (rxn10226_c0), EC 2.7.8.8
   L-Serine + CDP-1,2-diisoheptadecanoylglycerol → CMP + 2 H+ + Diisoheptadecanoylphosphatidylserine  (cytosol)
   Genes: pssA

73. isoheptadecanoyl-phosphatidylserine decarboxylase (rxn10232_c0), EC 4.1.1.65
   2 H+ + Diisoheptadecanoylphosphatidylserine ⇌ CO2 + Diisoheptadecanoylphosphatidylethanolamine  (cytosol)
   Genes: asd

74. isoheptadecanoyl-CDPdiacylglycerol:sn-glycerol-3-phosphate 3-phosphatidyltransferase (rxn10259_c0), EC 2.7.8.5
   Glycerol-3-phosphate + CDP-1,2-diisoheptadecanoylglycerol ⇌ CMP + Diisoheptadecanoylphosphatidylglycerophosphate  (cytosol)
   Genes: pgsA and PSEEN_RS03300

75. isoheptadecanoyl-Phosphatidylglycerophosphate phosphohydrolase (rxn10265_c0), EC 3.1.3.27
   H2O + Diisoheptadecanoylphosphatidylglycerophosphate → Phosphate + H+ + Diisoheptadecanoylphosphatidylglycerol  (cytosol)
   Genes: PSEEN_RS02780

76. 3-methylbutanoyl-CoA:[acyl-carrier-protein] transferase (rxn05383_c0), EC 2.3.1.0
   Isovaleryl-CoA + ACP ⇌ CoA + H+ + isovaleryl-ACP  (cytosol)
   Genes: PSEEN_RS10885 and fabD and PSEEN_RS09955 and PSEEN_RS10020 and PSEEN_RS25840

77. 3-methylbutanoyl-ACP:malonyl-[acyl-carrier-protein] C-acyltransferase (decarboxylating) (rxn05384_c0), EC 2.3.1.0
   Malonyl-acyl-carrierprotein- + isovaleryl-ACP → CO2 + ACP + 5-methyl-3-oxo-hexanoyl-ACP  (cytosol)
   Genes: PSEEN_RS18320 and PSEEN_RS17650 and fabF

78. 5-methyl-3-oxo-hexanoyl-ACP:NADP+ oxidoreductase (rxn05385_c0), EC 1.1.1.0
   NADPH + H+ + 5-methyl-3-oxo-hexanoyl-ACP ⇌ NADP + 5-methyl-3-hydroxy-hexanoyl-ACP  (cytosol)
   Genes: PSEEN_RS14400 and fabG and PSEEN_RS12010 and PSEEN_RS15200 and PSEEN_RS09010 and PSEEN_RS03095 and PSEEN_RS15930

79. 5-methyl-3-hydroxy-hexanoyl-ACP hydro-lyase (rxn05386_c0), EC 4.2.1.0
   5-methyl-3-hydroxy-hexanoyl-ACP → H2O + 5-methyl-trans-hex-2-enoyl-ACP  (cytosol)

80. 5-methyl-trans-hex-2-enoyl-ACP:NAD+ oxidoreductase (A-specific) (rxn05439_c0), EC 1.3.1.0
   NADH + H+ + 5-methyl-trans-hex-2-enoyl-ACP → NAD + 5-methyl-hexanoyl-ACP  (cytosol)

81. 5-methyl-hexanoyl-ACP:malonyl-[acyl-carrier-protein] C-acyltransferase (decarboxylating) (rxn05388_c0), EC 2.3.1.0
   Malonyl-acyl-carrierprotein- + 5-methyl-hexanoyl-ACP → CO2 + ACP + 7-methyl-3-oxo-octanoyl-ACP  (cytosol)
   Genes: PSEEN_RS18320 and PSEEN_RS17650 and fabF

82. 7-methyl-3-oxo-octanoyl-ACP:NADP+ oxidoreductase (rxn05389_c0), EC 1.1.1.0
   NADPH + H+ + 7-methyl-3-oxo-octanoyl-ACP ⇌ NADP + 7-methyl-3-hydroxy-octanoyl-ACP  (cytosol)
   Genes: PSEEN_RS14400 and fabG and PSEEN_RS12010 and PSEEN_RS15200 and PSEEN_RS09010 and PSEEN_RS03095 and PSEEN_RS15930

83. 7-methyl-3-hydroxy-octanoyl-ACP hydro-lyase (rxn05390_c0), EC 4.2.1.0
   7-methyl-3-hydroxy-octanoyl-ACP → H2O + 7-methyl-trans-oct-2-enoyl-ACP  (cytosol)

84. 7-methyl-trans-oct-2-enoyl-ACP:NADP+ oxidoreductase (A-specific) (rxn05391_c0), EC 1.3.1.0
   NADPH + H+ + 7-methyl-trans-oct-2-enoyl-ACP → NADP + 7-methyl-octanoyl-ACP  (cytosol)

85. 7-methyl-octanoyl-ACP:malonyl-[acyl-carrier-protein] C-acyltransferase (decarboxylating) (rxn05392_c0), EC 2.3.1.0
   Malonyl-acyl-carrierprotein- + 7-methyl-octanoyl-ACP → CO2 + ACP + 9-methyl-3-oxo-decanoyl-ACP  (cytosol)
   Genes: PSEEN_RS18320 and PSEEN_RS17650 and fabF

86. 9-methyl-3-oxo-decanoyl-ACP:NADP+ oxidoreductase (rxn05393_c0), EC 1.1.1.0
   NADPH + H+ + 9-methyl-3-oxo-decanoyl-ACP ⇌ NADP + 9-methyl-3-hydroxy-decanoyl-ACP  (cytosol)
   Genes: PSEEN_RS14400 and fabG and PSEEN_RS12010 and PSEEN_RS15200 and PSEEN_RS09010 and PSEEN_RS03095 and PSEEN_RS15930

87. 9-methyl-3-hydroxy-decanoyl-ACP hydro-lyase (rxn05394_c0), EC 4.2.1.0
   9-methyl-3-hydroxy-decanoyl-ACP → H2O + 9-methyl-trans-dec-2-enoyl-ACP  (cytosol)

88. 9-methyl-trans-dec-2-enoyl-ACP:NAD+ oxidoreductase (A-specific) (rxn05441_c0), EC 1.3.1.0
   NADH + H+ + 9-methyl-trans-dec-2-enoyl-ACP → NAD + 9-methyl-decanoyl-ACP  (cytosol)

89. 9-methyl-decanoyl-ACP:malonyl-[acyl-carrier-protein] C-acyltransferase (decarboxylating) (rxn05396_c0), EC 2.3.1.0
   Malonyl-acyl-carrierprotein- + 9-methyl-decanoyl-ACP → CO2 + ACP + 11-methyl-3-oxo-dodecanoyl-ACP  (cytosol)
   Genes: PSEEN_RS18320 and PSEEN_RS17650 and fabF

90. 11-methyl-3-oxo-dodecanoyl-ACP:NADP+ oxidoreductase (rxn05397_c0), EC 1.1.1.0
   NADPH + H+ + 11-methyl-3-oxo-dodecanoyl-ACP ⇌ NADP + 11-methyl-3-hydroxy-dodecanoyl-ACP  (cytosol)
   Genes: PSEEN_RS14400 and fabG and PSEEN_RS12010 and PSEEN_RS15200 and PSEEN_RS09010 and PSEEN_RS03095 and PSEEN_RS15930

91. 11-methyl-3-hydroxy-dodecanoyl-ACP hydro-lyase (rxn05398_c0), EC 4.2.1.0
   11-methyl-3-hydroxy-dodecanoyl-ACP → H2O + 11-methyl-trans-dodec-2-enoyl-ACP  (cytosol)

92. 11-methyl-trans-dodec-2-enoyl-ACP:NAD+ oxidoreductase (A-specific) (rxn05442_c0), EC 1.3.1.0
   NADH + H+ + 11-methyl-trans-dodec-2-enoyl-ACP → NAD + 11-methyl-dodecanoyl-ACP  (cytosol)

93. 11-methyl-dodecanoyl-ACP:malonyl-[acyl-carrier-protein] C-acyltransferase (decarboxylating) (rxn05400_c0), EC 2.3.1.0
   Malonyl-acyl-carrierprotein- + 11-methyl-dodecanoyl-ACP → CO2 + ACP + 13-methyl-3-oxo-tetra-decanoyl-ACP  (cytosol)
   Genes: PSEEN_RS18320 and PSEEN_RS17650 and fabF

94. 13-methyl-3-oxo-tetra-decanoyl-ACP:NADP+ oxidoreductase (rxn05401_c0), EC 1.1.1.0
   NADPH + H+ + 13-methyl-3-oxo-tetra-decanoyl-ACP ⇌ NADP + 13-methyl-3-hydroxy-tetra-decanoyl-ACP  (cytosol)
   Genes: PSEEN_RS14400 and fabG and PSEEN_RS12010 and PSEEN_RS15200 and PSEEN_RS09010 and PSEEN_RS03095 and PSEEN_RS15930

95. 13-methyl-3-hydroxy-tetra-decanoyl-ACP hydro-lyase (rxn05402_c0), EC 4.2.1.0
   13-methyl-3-hydroxy-tetra-decanoyl-ACP → H2O + 13-methyl-trans-tetra-dec-2-enoyl-ACP  (cytosol)

96. 13-methyl-trans-tetra-dec-2-enoyl-ACP:NAD+ oxidoreductase (A-specific) (rxn05443_c0), EC 1.3.1.0
   NADH + H+ + 13-methyl-trans-tetra-dec-2-enoyl-ACP → NAD + 13-methyl-tetra-decanoyl-ACP  (cytosol)

97. 13-methyl-tetra-decanoyl-ACP:malonyl-[acyl-carrier-protein] C-acyltransferase (decarboxylating) (rxn05404_c0), EC 2.3.1.0
   Malonyl-acyl-carrierprotein- + 13-methyl-tetra-decanoyl-ACP → CO2 + ACP + 15-methyl-3-oxo-hexa-decanoyl-ACP  (cytosol)
   Genes: PSEEN_RS18320 and PSEEN_RS17650 and fabF

98. 15-methyl-3-oxo-hexa-decanoyl-ACP:NADP+ oxidoreductase (rxn05405_c0), EC 1.1.1.0
   NADPH + H+ + 15-methyl-3-oxo-hexa-decanoyl-ACP ⇌ NADP + 15-methyl-3-hydroxy-hexa-decanoyl-ACP  (cytosol)
   Genes: PSEEN_RS14400 and fabG and PSEEN_RS12010 and PSEEN_RS15200 and PSEEN_RS09010 and PSEEN_RS03095 and PSEEN_RS15930

99. 15-methyl-3-hydroxy-hexa-decanoyl-ACP hydro-lyase (rxn05406_c0), EC 4.2.1.0
   15-methyl-3-hydroxy-hexa-decanoyl-ACP → H2O + 15-methyl-trans-hexa-dec-2-enoyl-ACP  (cytosol)

100. 15-methyl-trans-hexa-dec-2-enoyl-ACP:NAD+ oxidoreductase (A-specific) (rxn05444_c0), EC 1.3.1.0
   NADH + H+ + 15-methyl-trans-hexa-dec-2-enoyl-ACP → NAD + 15-methyl-hexa-decanoyl-ACP  (cytosol)

101. 4-methyl-3-oxo-pentanoyl-ACP:NADP+ oxidoreductase (rxn05410_c0), EC 1.1.1.0
   NADPH + H+ + 4-methyl-3-oxo-pentanoyl-ACP ⇌ NADP + 4-methyl-3-hydroxy-pentanoyl-ACP  (cytosol)
   Genes: PSEEN_RS14400 and fabG and PSEEN_RS12010 and PSEEN_RS15200 and PSEEN_RS09010 and PSEEN_RS03095 and PSEEN_RS15930